# Tyrosine metabolism - Actinobacillus porcitonsillarum
KEGG pathway apor00350
Organism: Actinobacillus porcitonsillarum (Prokaryotes > Bacteria > other Gammaproteobacteria > Actinobacillus)
The steps and any description are KEGG's general ones. This genome's genes are matched to them by orthology.
Class: Metabolism > Amino acid metabolism

## Reactions
  L-Tyrosine <=> 3-(4-Hydroxyphenyl)pyruvate. L-Tyrosine + 2-Oxoglutarate <=> 3-(4-Hydroxyphenyl)pyruvate + L-Glutamate (R00734, EC 2.6.1.1, 2.6.1.9). Catalysed by aspartate aminotransferase: DDU33_08385; histidinol-phosphate aminotransferase: DDU33_07735, DDU33_00335.
  3,4-Dihydroxyphenylethyleneglycol <=> 3,4-Dihydroxymandelaldehyde. 3,4-Dihydroxyphenylethyleneglycol + NAD+ <=> 3,4-Dihydroxymandelaldehyde + NADH + H+ (R04880, EC 1.1.1.1). Catalysed by acetaldehyde dehydrogenase / alcohol dehydrogenase: DDU33_06765.
